Base excision repair - Allochromatium tepidum
KEGG pathway atep03410
Organism: Allochromatium tepidum (Prokaryotes > Bacteria > other Gammaproteobacteria > Allochromatium)
The steps and any description are KEGG's general ones. This genome's genes are matched to them by orthology.
Class: Genetic Information Processing > Replication and repair

Genes
nth_1 (Atep_06230): endonuclease III [K10773; EC 3.2.2.-, 4.2.99.18]
Atep_11520: uracil-DNA glycosylase [K03648; EC 3.2.2.27]
mutY (Atep_19370): A/G-specific adenine glycosylase [K03575; EC 3.2.2.31]
mutM (Atep_01580): formamidopyrimidine-DNA glycosylase [K10563; EC 3.2.2.23, 4.2.99.18]
Atep_18580: hypothetical protein [K21929; EC 3.2.2.27]
xthA (Atep_21590): exonuclease III [K01142; EC 3.1.11.2]
polA (Atep_17060): DNA polymerase I [K02335; EC 2.7.7.7]
Atep_01460: single-stranded-DNA-specific exonuclease RecJ [K07462; EC 3.1.-.-]
ligA (Atep_22330): DNA ligase [K01972; EC 6.5.1.2]
